Organism: Variovorax guangxiensis. Proteins placed by automatic annotation (unreviewed entries).

Sub-pathway: L-ornithine and urea from L-arginine
Step 1 of 1: arginase (EC 3.5.3.1). Genes: rocF (EAH82_09200, A0A502DX21), GGD71_006054 (A0A840FYA7)
  L-arginine + H2O = urea + L-ornithine [RHEA:20569]

Pathway: urea cycle (nitrogen metabolism) in Variovorax guangxiensis.
